EMBL GEMs Thermomonas hydrothermalis DSM 14834: 4 hydroxyphenylacetate catabolism
Organism: Thermomonas hydrothermalis DSM 14834
4 reactions and 2 genes.
The model file names no subsystems; reactions are grouped by the subsystem or pathway that their identifiers have in BiGG, VMH, KEGG or MetaCyc, so a group may be only a fragment of its pathway.

- FADH2 + O2 + 4-Hydroxyphenylacetate → FAD + H2O + 3-4-Dihydroxyphenylacetate in the cytosol. 4 hydroxyphenylacetate 3 monooxygenase FADH2 (EC 1.14.14.9), no gene assigned.
- O2 + 3-4-Dihydroxyphenylacetate → H+ + 2-Hydroxy-5-carboxymethylmuconate-Semialdehyde in the cytosol. 3 4 dihydroxyphenylacetate 2 3 dioxygenase (EC 1.13.11.15), no gene assigned.
- H2O + NAD+ + 2-Hydroxy-5-carboxymethylmuconate-Semialdehyde → 2 H+ + NADH + 5-Carboxymethyl-2-hydroxymuconate in the cytosol. 4 carboxy 2 hydroxymuconate 6 semialdehyde dehydrogenase (EC 1.2.1.60), encoded by WP_072756126.1.
- H+ + 5-Carboxy-2-oxohept-3-enedioate → CO2 + 2-Hydroxyhepta-2-4-dienedioate in the cytosol. 5 carboxy 2 oxohept 3 enedioate decarboxylation, encoded by WP_072754690.1.

Genes: WP_072756126.1, WP_072754690.1